DTTP biosynthesis in Catenulispora acidiphila DSM 44928

Class: Pyrimidine metabolism. Proteins placed by automatic annotation (unreviewed entries).

Member: thymidylate synthase (EC 2.1.1.45). Genes: thyA (Caci_5812, C7QDP6)
  dUMP + (6R)-5,10-methylene-5,6,7,8-tetrahydrofolate = 7,8-dihydrofolate + dTMP [RHEA:12104]
Member: thymidylate synthase (FAD) (EC 2.1.1.148). Genes: thyX (Caci_7860, C7QFA6)
  dUMP + (6R)-5,10-methylene-5,6,7,8-tetrahydrofolate + NADPH + H(+) = dTMP + (6S)-5,6,7,8-tetrahydrofolate + NADP(+) [RHEA:29043]
